Escherichia coli Nissle 1917: enzymatic reactions outside pathways, EC 4.1

Source: ECOL316435-WGSCyc

Reactions:
- citrate <=> acetate + oxaloacetate (EC 4.1.3.6; CITLY-RXN)
   enzyme: Citrate lyase gamma chain, acyl carrier protein, encoded by GNBM-1703
   enzyme: Citrate lyase alpha chain, encoded by GNBM-1701
   enzyme: Citrate lyase beta chain, encoded by GNBM-1702
- fructose-1-phosphate <=> dihydroxyacetone phosphate + D-glyceraldehyde (EC 4.1.2.13; RXN-8631)
   enzyme: Fructose-bisphosphate aldolase class I, encoded by GNBM-67
   enzyme: Aldolase YihT, encoded by GNBM-4426
   enzyme: Fructose-bisphosphate aldolase, encoded by GNBM-3407
   enzyme: Fructose-bisphosphate aldolase class II, encoded by GNBM-2996
   enzyme: Putative aldolase YdjI, encoded by GNBM-809
- 2-dehydro-3-deoxy-D-glucarate <=> pyruvate + tartronate semialdehyde (EC 4.1.2.20; 4.1.2.20-RXN)
   enzyme: 2-dehydro-3-deoxyglucarate aldolase, encoded by GNBM-1333
- 7,8-dihydromonapterin <=> glycolaldehyde + 6-hydroxymethyl-7,8-dihydropterin (EC 4.1.2.25; RXN-10857)
   enzyme: Dihydroneopterin aldolase, encoded by GNBM-1268
- uroporphyrinogen-I <=> 4 H+ + coproporphyrinogen I + 4 CO2 (EC 4.1.1.37; RXN-10642)
   enzyme: Uroporphyrinogen III decarboxylase, encoded by GNBM-4539
- H+ + L-tartrate <=> D-glycerate + CO2 (EC 4.1.1.73; TARTRATE-DECARBOXYLASE-RXN)
   enzyme: Tartrate dehydrogenase, encoded by GNBM-838
- 4-hydroxy-2-oxoglutarate <=> glyoxylate + pyruvate (EC 4.1.3.16; 4OH2OXOGLUTARALDOL-RXN)
   enzyme: 4-hydroxy-2-oxoglutarate aldolase, encoded by GNBM-889
- a DNA cyclobutadipyrimidine <=> two adjacent pyrimidine nucleosides in DNA (EC 4.1.99.3; DEOXYRIBODIPYRIMIDINE-PHOTOLYASE-RXN)
   enzyme: Deoxyribodipyrimidine photolyase, encoded by GNBM-1788
